Tyrosine metabolism in Rugamonas rubra ATCC 43154
Subsystem of EMBL GEMs Rugamonas rubra ATCC 43154, a genome-scale metabolic model of Rugamonas rubra ATCC 43154. It holds 5 reactions and 3 genes.
The model file names no subsystems; reactions are grouped by the subsystem or pathway that their identifiers have in BiGG, VMH, KEGG or MetaCyc, so a group may be only a fragment of its pathway.

1. 4 Hydroxyphenylpyruvateoxygen oxidoreductase (34HPPOR), EC 1.13.11.27
   3-(4-Hydroxyphenyl)pyruvate + O2 → CO2 + Homogentisate  (cytosol)
   Genes: WP_093388663.1

2. Homogentisateoxygen 1 2 oxidoreductase  decyclizing (HGNTOR), EC 1.13.11.5
   O2 + Homogentisate → H+ + 4 Maleylacetoacetate  (cytosol)

3. Maleylacetoacetate isomerase (MACACI), EC 5.2.1.2
   4 Maleylacetoacetate → 4 Fumarylacetoacetate  (cytosol)
   Genes: WP_093389515.1

4. Fumarylacetoacetase (FUMAC), EC 3.7.1.2
   H2O + 4 Fumarylacetoacetate → Acetoacetate + Fumarate + H+  (cytosol)

5. 2-hydroxyhepta-2,4-diene-1,7-dioate isomerase (HHDDI)
   2-Hydroxyhepta-2-4-dienedioate ⇌ 2-Oxohept-3-ene-1,7-dioate  (cytosol)
   Genes: WP_093382256.1